S-adenosylmethioninamine biosynthesis in Acetobacter oryzoeni

Class: Amine and polyamine biosynthesis. Proteins placed by automatic annotation (unreviewed entries).

Sub-pathway: S-adenosylmethioninamine from S-adenosyl-L-methionine
Step 1 of 1: adenosylmethionine decarboxylase (EC 4.1.1.50). Genes: speD (EOV40_011770, A0A5B9GPP7)
  S-adenosyl-L-methionine + H(+) = S-adenosyl 3-(methylsulfanyl)propylamine + CO2 [RHEA:15981]
